# Phenylalanine, tyrosine and tryptophan biosynthesis - Sphingomonas panacis
KEGG pathway span00400
Organism: Sphingomonas panacis (Prokaryotes > Bacteria > Alphaproteobacteria > Sphingomonas)
Genes are placed on KEGG's reference pathway by orthology. The organism may not use every step.
Class: Metabolism > Amino acid metabolism

## Shikimate pathway, phosphoenolpyruvate + erythrose-4P => chorismate (module M00022, complete in this genome)
(1) Phosphoenolpyruvate + D-Erythrose 4-phosphate => 2-Dehydro-3-deoxy-D-arabino-heptonate 7-phosphate. Phosphoenolpyruvate + D-Erythrose 4-phosphate + H2O <=> 2-Dehydro-3-deoxy-D-arabino-heptonate 7-phosphate + Orthophosphate (R01826, EC 2.5.1.54). Catalysed by 3-deoxy-7-phosphoheptulonate synthase: AWL63_21920.
(2) 2-Dehydro-3-deoxy-D-arabino-heptonate 7-phosphate => 3-Dehydroquinate. 2-Dehydro-3-deoxy-D-arabino-heptonate 7-phosphate <=> 3-Dehydroquinate + Orthophosphate (R03083, EC 4.2.3.4). Catalysed by 3-dehydroquinate synthase: AWL63_13520.
(3) 3-Dehydroquinate <=> 3-Dehydroshikimate. 3-Dehydroquinate <=> 3-Dehydroshikimate + H2O (R03084, EC 4.2.1.10). Catalysed by 3-dehydroquinate dehydratase II: AWL63_07895.
(4) 3-Dehydroshikimate <=> Shikimate. Shikimate + NADP+ <=> 3-Dehydroshikimate + NADPH + H+ (R02413, EC 1.1.1.25). Catalysed by shikimate dehydrogenase: AWL63_05005, AWL63_09820.
(5) Shikimate => Shikimate 3-phosphate. ATP + Shikimate <=> ADP + Shikimate 3-phosphate (R02412, EC 2.7.1.71). Catalysed by shikimate kinase: AWL63_13525.
(6) Shikimate 3-phosphate <=> 5-O-(1-Carboxyvinyl)-3-phosphoshikimate. Phosphoenolpyruvate + Shikimate 3-phosphate <=> Orthophosphate + 5-O-(1-Carboxyvinyl)-3-phosphoshikimate (R03460, EC 2.5.1.19). Catalysed by 3-phosphoshikimate 1-carboxyvinyltransferase: AWL63_14600.
(7) 5-O-(1-Carboxyvinyl)-3-phosphoshikimate => Chorismate. 5-O-(1-Carboxyvinyl)-3-phosphoshikimate <=> Chorismate + Orthophosphate (R01714, EC 4.2.3.5). Catalysed by chorismate synthase: AWL63_03635.

## Tryptophan biosynthesis, chorismate => tryptophan (module M00023, complete in this genome)
(1) Chorismate => Anthranilate. Chorismate + Ammonia <=> Anthranilate + Pyruvate + H2O (R00985, EC 4.1.3.27). Catalysed by anthranilate synthase component I: AWL63_21125; anthranilate synthase component II: AWL63_21145. Alternatively: Chorismate + L-Glutamine <=> Anthranilate + Pyruvate + L-Glutamate (R00986, EC 4.1.3.27). Catalysed by anthranilate synthase component I: AWL63_21125; anthranilate synthase component II: AWL63_21145.
(2) Anthranilate <=> N-(5-Phospho-D-ribosyl)anthranilate. N-(5-Phospho-D-ribosyl)anthranilate + Diphosphate <=> Anthranilate + 5-Phospho-alpha-D-ribose 1-diphosphate (R01073, EC 2.4.2.18). Catalysed by anthranilate phosphoribosyltransferase: AWL63_21150.
(3) N-(5-Phospho-D-ribosyl)anthranilate <=> 1-(2-Carboxyphenylamino)-1-deoxy-D-ribulose 5-phosphate (R03509, EC 5.3.1.24). Catalysed by phosphoribosylanthranilate isomerase: AWL63_13430.
(4) 1-(2-Carboxyphenylamino)-1-deoxy-D-ribulose 5-phosphate <=> Indoleglycerol phosphate. 1-(2-Carboxyphenylamino)-1-deoxy-D-ribulose 5-phosphate <=> Indoleglycerol phosphate + CO2 + H2O (R03508, EC 4.1.1.48). Catalysed by indole-3-glycerol phosphate synthase: AWL63_21155.
(5) Indoleglycerol phosphate <=> L-Tryptophan. L-Serine + Indoleglycerol phosphate <=> L-Tryptophan + D-Glyceraldehyde 3-phosphate + H2O (R02722, EC 4.2.1.20). Catalysed by tryptophan synthase alpha chain: trpA (AWL63_13415); tryptophan synthase beta chain: AWL63_13425.

## Phenylalanine biosynthesis, chorismate => phenylpyruvate => phenylalanine (module M00024, complete in this genome)
(1) Chorismate <=> Prephenate (R01715, EC 5.4.99.5). Catalysed by chorismate mutase: AWL63_07625.
(2) Prephenate => Phenylpyruvate. Prephenate <=> Phenylpyruvate + H2O + CO2 (R01373, EC 4.2.1.51). Catalysed by prephenate dehydratase: AWL63_00880.
(3) Phenylpyruvate <=> L-Phenylalanine. L-Phenylalanine + 2-Oxoglutarate <=> Phenylpyruvate + L-Glutamate (R00694, EC 2.6.1.1, 2.6.1.57, 2.6.1.9). Catalysed by aspartate aminotransferase: AWL63_06705; histidinol-phosphate aminotransferase: AWL63_06075, AWL63_06405, AWL63_13560; aromatic-amino-acid transaminase: AWL63_03515.

## Tyrosine biosynthesis, chorismate => arogenate => tyrosine (module M00040, complete in this genome)
(1) Chorismate <=> Prephenate. Reaction R01715 (AWL63_07625), as in step 1 of module M00024.
(2) Prephenate => L-Arogenate. Oxaloacetate + L-Arogenate <=> L-Aspartate + Prephenate (R01731, EC 2.6.1.57). Catalysed by aromatic-amino-acid transaminase: AWL63_03515.
(3) L-Arogenate => L-Tyrosine. L-Arogenate + NAD+ <=> L-Tyrosine + CO2 + NADH + H+ (R00732, EC 1.3.1.43). Catalysed by cyclohexadieny/prephenate dehydrogenase: AWL63_05580.

## Tyrosine biosynthesis, chorismate => HPP => tyrosine (module M00025, partly present)
(1) Chorismate <=> Prephenate. Reaction R01715 (AWL63_07625), as in step 1 of module M00024.
(2) Prephenate <=> 3-(4-Hydroxyphenyl)pyruvate. Prephenate + NAD+ <=> 3-(4-Hydroxyphenyl)pyruvate + CO2 + NADH + H+ (R01728, EC 1.3.1.12). Catalysed by cyclohexadieny/prephenate dehydrogenase: AWL63_05580.
(3) 3-(4-Hydroxyphenyl)pyruvate <=> L-Tyrosine. L-Tyrosine + 2-Oxoglutarate <=> 3-(4-Hydroxyphenyl)pyruvate + L-Glutamate (R00734, EC 2.6.1.1, 2.6.1.57, 2.6.1.9). Catalysed by aspartate aminotransferase: AWL63_06705; histidinol-phosphate aminotransferase: AWL63_06075, AWL63_06405, AWL63_13560; aromatic-amino-acid transaminase: AWL63_03515.

## Further reactions
  L-Arogenate => L-Phenylalanine. L-Arogenate <=> L-Phenylalanine + H2O + CO2 (R00691, EC 4.2.1.51). Catalysed by prephenate dehydratase: AWL63_00880.
  Indoleglycerol phosphate <=> Indole. Indoleglycerol phosphate <=> Indole + D-Glyceraldehyde 3-phosphate (R02340, EC 4.2.1.20). Catalysed by tryptophan synthase alpha chain: trpA; tryptophan synthase beta chain: AWL63_13425.
  Indole => L-Tryptophan. L-Serine + Indole <=> L-Tryptophan + H2O (R00674, EC 4.2.1.20). Catalysed by tryptophan synthase alpha chain: trpA; tryptophan synthase beta chain: AWL63_13425.
  L-Phenylalanine => L-Tyrosine. Tetrahydrobiopterin + L-Phenylalanine + Oxygen <=> Dihydrobiopterin + L-Tyrosine + H2O (R01795, EC 1.14.16.1). Catalysed by phenylalanine-4-hydroxylase: AWL63_02090, AWL63_03510.

## Compounds on the reference map, across all species
Phosphoenolpyruvate; L-Tryptophan; L-Phenylalanine; L-Tyrosine; Anthranilate; 5-Phospho-alpha-D-ribose 1-diphosphate; Phenylpyruvate; 3,4-Dihydroxybenzoate; Chorismate; Prephenate; D-Erythrose 4-phosphate; Quinate; D-Fructose 1,6-bisphosphate; L-Aspartate 4-semialdehyde; Indole; Shikimate; 3-Hydroxybenzoate; L-Arogenate; 3-Dehydroquinate; D-Fructose 1-phosphate; 3-(4-Hydroxyphenyl)pyruvate; 5-O-(1-Carboxyvinyl)-3-phosphoshikimate; 1-(2-Carboxyphenylamino)-1-deoxy-D-ribulose 5-phosphate; 3-Dehydroshikimate; Shikimate 3-phosphate; Indoleglycerol phosphate; N-(5-Phospho-D-ribosyl)anthranilate; 2-Dehydro-3-deoxy-D-arabino-heptonate 7-phosphate; 6-Deoxy-5-ketofructose 1-phosphate; 2-Amino-3,7-dideoxy-D-threo-hept-6-ulosonic acid; L-Homophenylalanine; 2-Oxo-4-phenylbutyric acid; 2-Benzylmalic acid; 3-Benzylmalic acid; (4R,5R)-4,5-Dihydroxycyclohexa-1(6),2-diene-1-carboxylate

## Modules complete in this genome
  Shikimate pathway, phosphoenolpyruvate + erythrose-4P => chorismate (M00022)
  Tryptophan biosynthesis, chorismate => tryptophan (M00023)
  Phenylalanine biosynthesis, chorismate => phenylpyruvate => phenylalanine (M00024)
  Tyrosine biosynthesis, chorismate => arogenate => tyrosine (M00040)

## Related pathways
  Glycolysis / Gluconeogenesis; Pentose phosphate pathway; Ubiquinone and other terpenoid-quinone biosynthesis; Tyrosine metabolism; Phenylalanine metabolism; Benzoate degradation; Tryptophan metabolism; Carbon fixation by Calvin cycle; Folate biosynthesis
